Protein lipoylation via endogenous pathway in Streptomyces liliifuscus

Class: Protein modification. Proteins placed by automatic annotation (unreviewed entries).

Sub-pathway: protein N(6)-(lipoyl)lysine from octanoyl-[acyl-carrier-protein]
Step 1 of 2: lipoyl(octanoyl) transferase (EC 2.3.1.181). Genes: lipB (JEQ17_33460, A0A7T7REM4)
  octanoyl-[ACP] + L-lysyl-[protein] = N(6)-octanoyl-L-lysyl-[protein] + holo-[ACP] + H(+) [RHEA:17665]
Step 2 of 2: lipoyl synthase (EC 2.8.1.8). Genes: lipA (JEQ17_33455, A0A7T7REM7)
  [[Fe-S] cluster scaffold protein carrying a second [4Fe-4S](2+) cluster] + N(6)-octanoyl-L-lysyl-[protein] + 2 oxidized [2Fe-2S]-[ferredoxin] + 2 S-adenosyl-L-methionine + 4 H(+) = [[Fe-S] cluster scaffold protein] + N(6)-[(R)-dihydrolipoyl]-L-lysyl-[protein] + 4 Fe(3+) + 2 hydrogen sulfide + 2 5'-deoxyadenosine + 2 L-methionine + 2 reduced [2Fe-2S]-[ferredoxin] [RHEA:16585]
